Pathway: Diabetic cardiomyopathy - Microtus oregoni (creeping vole)
KEGG pathway morg05415
Organism: Microtus oregoni (creeping vole) (Eukaryotes > Animals > Mammals > Rodents)
Derived from the reference map by orthology, which does not show that the pathway is active here.
Class: Human Diseases > Cardiovascular disease

[Interactions and regulation (reference wiring, genes placed by orthology)]
  Key: -> activation, -| inhibition, => induced expression, =| repressed expression, --- binding, -+- dissociation, ..> indirect effect, -/- lost interaction, ... state change.
  UDP-N-acetyl-alpha-D-glucosamine -> Camk2g group (Camk2g, Camk2a, Camk2d, Camk2b, 121445229 [CAMK2]); Tnni3; Pln
  UDP-N-acetyl-alpha-D-glucosamine -| 121444220 [SP1]/121459388 [SP1]
  Camk2g group -> Ryr2
  121444220 [SP1]/121459388 [SP1] -> Atp2a2/Atp2a3/Atp2a1 (indirect effect)
  Prkcb -> Nfkb1/Rela (indirect effect)
  Nfkb1/Rela => Mmp2/Mmp9; Col1a1 group (Col1a1, Col1a2, 121442191 [COL3A], 121458950 [COL3A]); Tgfb1/Tgfb2/Tgfb3
  Nfkb1/Rela -> Agt; Ren; 121435083 [CMA1] (indirect effect)
  [Protein]-N(epsilon)-(carboxymethyl)lysine/[Protein]-N(epsilon)-(carboxyethyl)lysine/[Protein]-pyrraline -> Nfkb1/Rela (indirect effect)
  [Protein]-N(epsilon)-(carboxymethyl)lysine/[Protein]-N(epsilon)-(carboxyethyl)lysine/[Protein]-pyrraline -> Ager
  Ager -> Mapk14 group (Mapk14, Mapk13, Mapk12, Mapk11); the complex of 121442574 [CYBB]/121442637 [CYBB] + 121447375 [CYBA] + Ncf1 + Ncf2 + Rac1/Rac2 + Ncf4; Nfkb1/Rela; Mapk10/Mapk8/Mapk9 (indirect effect)
  Ren -> Angiotensin I
  Hydrogen peroxide/Superoxide -> Nfkb1/Rela (indirect effect)
  121435083 [CMA1] -> Angiotensin II
  Agtr1/121433907 [AGTR1] -> the complex of 121442574 [CYBB]/121442637 [CYBB] + 121447375 [CYBA] + Ncf1 + Ncf2 + Rac1/Rac2 + Ncf4 (indirect effect)
  Fatty acid -> Ppara
  Ppara => Cpt1b; Pdk3 group (Pdk3, Pdk2, Pdk4, 121439034 [PDK2_3_4]); 121434774 [CD36]/121459014 [CD36]
  Ins -> Insr
  Insr -> Irs1 (phosphorylation)
  Irs1 -/- Pik3ca group (Pik3ca, Pik3cb, Pik3r1, Pik3r2, 121441780 [PIK3CA_B_D], 121448116 [PIK3CA_B_D], 121448002 [PIK3R1_2_3])
  Pik3ca group -/- Phosphatidylinositol-3,4,5-trisphosphate
  Phosphatidylinositol-3,4,5-trisphosphate -> Akt1/Akt3/Akt2
  Akt1/Akt3/Akt2 -> Mtor/121448014 [MTOR] (indirect effect)
  Akt1/Akt3/Akt2 -> Tbc1d4 (phosphorylation)
  Akt1/Akt3/Akt2 -/- Gsk3b
  Gsk3b -| Gys2/Gys1 (phosphorylation)
  Gys2/Gys1 -> Starch
  Pten -| Phosphatidylinositol-3,4,5-trisphosphate (dephosphorylation)
  N-Acylsphingosine -> Prkca/Prkcd; Ptpa; Ppp1cb/Ppp1cc/Ppp1ca; Ctsd; 121443525 [PRKCZ]/121448043 [PRKCZ]
  Prkca/Prkcd -| Irs1 (phosphorylation)
  Pdk3 group -| Pdha2 group (Pdha2, Pdhb, 121441180 [PDHA], 121441310 [PDHA], 121442255 [PDHA])
  Hydrogen peroxide -> Vdac1 group (Vdac1, Vdac2, Vdac3, Slc25a4, Slc25a31, Ppif, 121438629 [VDAC2], 121435628 [SLC25A4S], 121441648 [SLC25A4S], 121444701 [SLC25A4S], 121451521 [SLC25A4S], 121451756 [SLC25A4S])
  Hydrogen peroxide/Superoxide -> Prkca/Prkcb/Prkcg (indirect effect)
  Prkca/Prkcb/Prkcg -| Nos3 (indirect effect)
  Nos3 -> Nitric oxide
  UDP-N-acetyl-alpha-D-glucosamine -| Nos3
  Parp1 -| 121433498 [GAPDH] group (121433498 [GAPDH], 121435437 [GAPDH], 121436541 [GAPDH], 121438826 [GAPDH], 121441880 [GAPDH], 121442884 [GAPDH], 121444288 [GAPDH], 121450091 [GAPDH], 121453604 [GAPDH], 121456778 [GAPDH], 121457820 [GAPDH], 121459033 [GAPDH], 121461234 [GAPDH], 121461881 [GAPDH], 121462743 [GAPDH], 121462854 [GAPDH], 121464887 [GAPDH], 121465063 [GAPDH], 121465369 [GAPDH])
  Tgfb1/Tgfb2/Tgfb3 -> Tgfbr1/Tgfbr2
  Tgfbr1/Tgfbr2 -> Smad2/Smad3
  Smad2/Smad3 => Tgfb1/Tgfb2/Tgfb3; Col1a1 group; Mmp2/Mmp9
  Ace/121436287 [ACE] -> Angiotensin II
  Angiotensin II -> Agtr1/121433907 [AGTR1]
  Agtr1/121433907 [AGTR1] -> Plcb3 group (Plcb3, Plcb1, Plcb4, Plcb2) (indirect effect)
  D-Glucose -> Prkcb (indirect effect)
  Prkcb -> Tgfb1/Tgfb2/Tgfb3; Col1a1 group; Mmp2/Mmp9 (indirect effect)
  Diacylglycerol -> Plcb3 group; Prkcb
  D-Glucose -| 121437197 [G6PD]/121440263 [G6PD] (indirect effect)
  121437197 [G6PD]/121440263 [G6PD] -/- NADPH
  Gsr -/- Glutathione

[Genes]
  121437197: glucose-6-phosphate 1-dehydrogenase-like [K00036; EC 1.1.1.49, 1.1.1.363]
  121440263: glucose-6-phosphate 1-dehydrogenase isoform X1 [K00036; EC 1.1.1.49, 1.1.1.363]
  121433498: glyceraldehyde-3-phosphate dehydrogenase-like [K00134; EC 1.2.1.12]
  121435437: glyceraldehyde-3-phosphate dehydrogenase-like [K00134; EC 1.2.1.12]
  121436541: glyceraldehyde-3-phosphate dehydrogenase-like isoform X1 [K00134; EC 1.2.1.12]
  121438826: glyceraldehyde-3-phosphate dehydrogenase-like isoform X1 [K00134; EC 1.2.1.12]
  121441880: glyceraldehyde-3-phosphate dehydrogenase-like [K00134; EC 1.2.1.12]
  121442884: glyceraldehyde-3-phosphate dehydrogenase-like [K00134; EC 1.2.1.12]
  121444288: glyceraldehyde-3-phosphate dehydrogenase-like [K00134; EC 1.2.1.12]
  121450091: glyceraldehyde-3-phosphate dehydrogenase-like isoform X1 [K00134; EC 1.2.1.12]
  121453604: glyceraldehyde-3-phosphate dehydrogenase-like [K00134; EC 1.2.1.12]
  121456778: glyceraldehyde-3-phosphate dehydrogenase-like [K00134; EC 1.2.1.12]
  121457820: glyceraldehyde-3-phosphate dehydrogenase-like isoform X1 [K00134; EC 1.2.1.12]
  121459033: glyceraldehyde-3-phosphate dehydrogenase-like [K00134; EC 1.2.1.12]
  121461234: glyceraldehyde-3-phosphate dehydrogenase-like isoform X1 [K00134; EC 1.2.1.12]
  121461881: glyceraldehyde-3-phosphate dehydrogenase-like [K00134; EC 1.2.1.12]
  121462743: glyceraldehyde-3-phosphate dehydrogenase [K00134; EC 1.2.1.12]
  121462854: glyceraldehyde-3-phosphate dehydrogenase-like [K00134; EC 1.2.1.12]
  121464887: glyceraldehyde-3-phosphate dehydrogenase-like [K00134; EC 1.2.1.12]
  121465063: glyceraldehyde-3-phosphate dehydrogenase-like isoform X1 [K00134; EC 1.2.1.12]
  121465369: glyceraldehyde-3-phosphate dehydrogenase-like isoform X1 [K00134; EC 1.2.1.12]
  121441180: pyruvate dehydrogenase E1 component subunit alpha, somatic form, mitochondrial [K00161; EC 1.2.4.1]
  121441310: pyruvate dehydrogenase E1 component subunit alpha, somatic form, mitochondrial-like [K00161; EC 1.2.4.1]
  121442255: pyruvate dehydrogenase E1 component subunit alpha, somatic form, mitochondrial-like [K00161; EC 1.2.4.1]
  Pdha2 (121453608): pyruvate dehydrogenase E1 component subunit alpha, testis-specific form, mitochondrial isoform X1 [K00161; EC 1.2.4.1]
  Pdhb (121455407): pyruvate dehydrogenase E1 component subunit beta, mitochondrial [K00162; EC 1.2.4.1]
  Sdha (121433679): succinate dehydrogenase [ubiquinone] flavoprotein subunit, mitochondrial [K00234; EC 1.3.5.1]
  Sdhb (121448291): succinate dehydrogenase [ubiquinone] iron-sulfur subunit, mitochondrial [K00235; EC 1.3.5.1]
  121442082: succinate dehydrogenase cytochrome b560 subunit, mitochondrial [K00236]
  121455251: succinate dehydrogenase cytochrome b560 subunit, mitochondrial [K00236]
  Sdhd (121438209): succinate dehydrogenase [ubiquinone] cytochrome b small subunit, mitochondrial [K00237]
  Gsr (121462421): glutathione reductase (NADPH) [K00383; EC 1.8.1.7]
  121434112: cytochrome b-c1 complex subunit Rieske, mitochondrial [K00411; EC 7.1.1.8]
  121461124: cytochrome c1, heme protein, mitochondrial [K00413]
  121464397: cytochrome b-c1 complex subunit 1, mitochondrial [K00414]
  121443904: LOW QUALITY PROTEIN: cytochrome b-c1 complex subunit 2, mitochondrial-like [K00415]
  121458092: cytochrome b-c1 complex subunit 2, mitochondrial [K00415]
  121448425: cytochrome b-c1 complex subunit 6, mitochondrial [K00416]
  121433101: cytochrome b-c1 complex subunit 7-like [K00417]
  121437672: cytochrome b-c1 complex subunit 7 [K00417]
  121439775: cytochrome b-c1 complex subunit 7-like [K00417]
  121435761: cytochrome b-c1 complex subunit 8-like [K00418]
  121457156: cytochrome b-c1 complex subunit 8 [K00418]
  121436552: cytochrome b-c1 complex subunit 9 [K00419]
  121459730: cytochrome b-c1 complex subunit 9 [K00419]
  121434846: cytochrome b-c1 complex subunit 10-like [K00420]
  121435876: cytochrome b-c1 complex subunit 10 [K00420]
  121438432: cytochrome b-c1 complex subunit 10-like [K00420]
  121459229: cytochrome b-c1 complex subunit 10 [K00420]
  Gys2 (121437846): glycogen [starch] synthase, liver [K00693; EC 2.4.1.11]
  Gys1 (121449491): glycogen [starch] synthase, muscle [K00693; EC 2.4.1.11]
  Gfpt1 (121433755): glutamine--fructose-6-phosphate aminotransferase [isomerizing] 1 [K00820; EC 2.6.1.16]
  Gfpt2 (121456582): glutamine--fructose-6-phosphate aminotransferase [isomerizing] 2 [K00820; EC 2.6.1.16]
  121439034: pyruvate dehydrogenase kinase 2/3/4 [K00898; EC 2.7.11.2]
  Pdk3 (121445483): pyruvate dehydrogenase kinase 2/3/4 [K00898; EC 2.7.11.2]
  Pdk2 (121456990): pyruvate dehydrogenase kinase 2/3/4 [K00898; EC 2.7.11.2]
  Pdk4 (121463337): pyruvate dehydrogenase kinase 2/3/4 [K00898; EC 2.7.11.2]
  121441780: phosphatidylinositol 4,5-bisphosphate 3-kinase catalytic subunit delta isoform-like [K00922; EC 2.7.1.153]
  121448116: phosphatidylinositol 4,5-bisphosphate 3-kinase catalytic subunit delta isoform isoform X1 [K00922; EC 2.7.1.153]
  Pik3ca (121453059): phosphatidylinositol 4,5-bisphosphate 3-kinase catalytic subunit alpha isoform [K00922; EC 2.7.1.153]
  Pik3cb (121464321): phosphatidylinositol 4,5-bisphosphate 3-kinase catalytic subunit beta isoform isoform X1 [K00922; EC 2.7.1.153]
  Pten (121454138): phosphatidylinositol 3,4,5-trisphosphate 3-phosphatase and dual-specificity protein phosphatase PTEN [K01110; EC 3.1.3.16, 3.1.3.48, 3.1.3.67]
  121436287: angiotensin-converting enzyme isoform X1 [K01283; EC 3.4.15.1]
  Ace (121436320): LOW QUALITY PROTEIN: angiotensin-converting enzyme [K01283; EC 3.4.15.1]
  121435083: mast cell protease 4-like [K01329; EC 3.4.21.39]
  Ctsd (121458012): cathepsin D [K01379; EC 3.4.23.5]
  Ren (121446565): renin [K01380; EC 3.4.23.15]
  Mmp2 (121446989): matrix metalloproteinase-2 (gelatinase A) [K01398; EC 3.4.24.24]
  Mmp9 (121460023): matrix metalloproteinase-9 (gelatinase B) [K01403; EC 3.4.24.35]
  121435793: ATP synthase F(0) complex subunit B1, mitochondrial-like [K02127]
  121438065: ATP synthase F(0) complex subunit B1, mitochondrial [K02127]
  121452259: ATP synthase F(0) complex subunit B1, mitochondrial [K02127]
  121461647: ATP synthase F(0) complex subunit B1, mitochondrial-like [K02127]
  121433699: ATP synthase F(0) complex subunit C2, mitochondrial-like [K02128]
  121437003: ATP synthase F(0) complex subunit C2, mitochondrial-like [K02128]
  121439095: ATP synthase F(0) complex subunit C3, mitochondrial [K02128]
  121439363: ATP synthase F(0) complex subunit C3, mitochondrial [K02128]
  121441511: ATP synthase F(0) complex subunit C2, mitochondrial-like [K02128]
  121442074: ATP synthase F(0) complex subunit C2, mitochondrial [K02128]
  121443967: ATP synthase F(0) complex subunit C2, mitochondrial-like [K02128]
  121447428: ATP synthase F(0) complex subunit C2, mitochondrial-like [K02128]
  121455306: ATP synthase F(0) complex subunit C1, mitochondrial-like [K02128]
  121455786: ATP synthase F(0) complex subunit C1, mitochondrial-like [K02128]
  Atp5mc1 (121456597): ATP synthase F(0) complex subunit C1, mitochondrial [K02128]
  121458223: ATP synthase F(0) complex subunit C2, mitochondrial-like [K02128]
  Atp5mc2 (121459624): ATP synthase F(0) complex subunit C2, mitochondrial [K02128]
  121463377: ATP synthase F(0) complex subunit C2, mitochondrial-like [K02128]
  121466155: ATP synthase F(0) complex subunit C1, mitochondrial-like [K02128]
  Atp5pf (121465330): ATP synthase-coupling factor 6, mitochondrial [K02131]
  Atp5f1a (121440152): ATP synthase subunit alpha, mitochondrial [K02132]
  121460327: ATP synthase subunit alpha, mitochondrial-like [K02132]
  Atp5f1b (121462537): ATP synthase subunit beta, mitochondrial [K02133; EC 7.1.2.2]
  Atp5f1d (121459196): ATP synthase subunit delta, mitochondrial [K02134]
  Atp5f1e (121440867): ATP synthase subunit epsilon, mitochondrial [K02135]
  Atp5f1c (121432614): ATP synthase subunit gamma, mitochondrial isoform X1 [K02136]
  Atp5po (121461652): ATP synthase subunit O, mitochondrial [K02137]
  121434729: ATP synthase subunit d, mitochondrial-like [K02138]
  Atp5pd (121436220): ATP synthase subunit d, mitochondrial [K02138]
  121439953: ATP synthase subunit d, mitochondrial-like [K02138]
  121447366: ATP synthase subunit d, mitochondrial-like [K02138]
  121454949: ATP synthase subunit d, mitochondrial-like [K02138]
  121454957: ATP synthase subunit d, mitochondrial-like [K02138]
  121459040: ATP synthase subunit d, mitochondrial-like [K02138]
  121446836: cytochrome c oxidase subunit 4 isoform 1, mitochondrial [K02263]
  121460449: cytochrome c oxidase subunit 4 isoform 2, mitochondrial [K02263]
  121445365: cytochrome c oxidase subunit 5A, mitochondrial [K02264]
  121450860: cytochrome c oxidase subunit 5B, mitochondrial [K02265]
  121444805: cytochrome c oxidase subunit 6A1, mitochondrial [K02266]
  121457523: cytochrome c oxidase subunit 6A2, mitochondrial [K02266]
  121441749: cytochrome c oxidase subunit 6B1-like [K02267]
  121448170: cytochrome c oxidase subunit 6B1-like [K02267]
  121449638: cytochrome c oxidase subunit 6B1 [K02267]
  121450077: cytochrome c oxidase subunit 6B2 [K02267]
  121437587: cytochrome c oxidase subunit 6C-2 [K02268]
  121432415: cytochrome c oxidase subunit 7A2, mitochondrial-like [K02270]
  Cox7a2l (121432956): cytochrome c oxidase subunit 7A-related protein, mitochondrial [K02270]
  121434798: cytochrome c oxidase subunit 7A2, mitochondrial [K02270]
  121446603: cytochrome c oxidase subunit 7A2, mitochondrial-like [K02270]
  121449666: cytochrome c oxidase subunit 7A1, mitochondrial [K02270]
  121459089: cytochrome c oxidase subunit 7A2, mitochondrial [K02270]
  121466093: cytochrome c oxidase subunit 7A2, mitochondrial [K02270]
  121442733: cytochrome c oxidase subunit 7B, mitochondrial [K02271]
  121444814: cytochrome c oxidase subunit 7B, mitochondrial [K02271]
  121451002: cytochrome c oxidase subunit 7B, mitochondrial [K02271]
  121457965: cytochrome c oxidase subunit 7B, mitochondrial [K02271]
  121460628: cytochrome c oxidase subunit 7B2, mitochondrial [K02271]
  121465057: cytochrome c oxidase subunit 7B, mitochondrial-like [K02271]
  121441397: cytochrome c oxidase subunit 7C, mitochondrial-like [K02272]
  121455767: cytochrome c oxidase subunit 7C, mitochondrial [K02272]
  121460409: cytochrome c oxidase subunit 7C, mitochondrial [K02272]
  121434483: cytochrome c oxidase subunit 8C, mitochondrial [K02273]
  121454314: cytochrome c oxidase subunit 8A, mitochondrial [K02273]
  121458083: cytochrome c oxidase subunit 8B, mitochondrial-like [K02273]
  121463225: cytochrome c oxidase subunit 8A, mitochondrial-like [K02273]
  Nfkb1 (121450269): nuclear factor NF-kappa-B p105 subunit isoform X1 [K02580]
  121448002: phosphatidylinositol 3-kinase regulatory subunit gamma isoform X1 [K02649]
  Pik3r1 (121455952): phosphatidylinositol 3-kinase regulatory subunit alpha isoform X1 [K02649]
  Pik3r2 (121462841): phosphatidylinositol 3-kinase regulatory subunit beta [K02649]
  Prkca (121436286): protein kinase C alpha type [K02677; EC 2.7.11.13]
  Gsk3b (121461919): glycogen synthase kinase-3 beta isoform X1 [K03083; EC 2.7.11.26]
  Ndufs1 (121433414): NADH-ubiquinone oxidoreductase 75 kDa subunit, mitochondrial [K03934; EC 7.1.1.2]
  121442040: NADH dehydrogenase [ubiquinone] iron-sulfur protein 2, mitochondrial [K03935; EC 7.1.1.2]
  121455075: NADH dehydrogenase [ubiquinone] iron-sulfur protein 2, mitochondrial [K03935; EC 7.1.1.2]
  Ndufs3 (121437628): NADH dehydrogenase [ubiquinone] iron-sulfur protein 3, mitochondrial [K03936; EC 7.1.1.2]
  Ndufs4 (121455986): NADH dehydrogenase [ubiquinone] iron-sulfur protein 4, mitochondrial [K03937]
  121465282: NADH dehydrogenase [ubiquinone] iron-sulfur protein 4, mitochondrial [K03937]
  Ndufs5 (121448570): NADH dehydrogenase [ubiquinone] iron-sulfur protein 5 [K03938]
  121455508: NADH dehydrogenase [ubiquinone] iron-sulfur protein 5-like [K03938]
  Ndufs6 (121433689): NADH dehydrogenase [ubiquinone] iron-sulfur protein 6, mitochondrial [K03939]
  Ndufs7 (121459779): NADH dehydrogenase [ubiquinone] iron-sulfur protein 7, mitochondrial isoform X1 [K03940; EC 7.1.1.2]
  Ndufs8 (121454295): NADH dehydrogenase [ubiquinone] iron-sulfur protein 8, mitochondrial [K03941; EC 7.1.1.2]
  Ndufv1 (121454797): NADH dehydrogenase [ubiquinone] flavoprotein 1, mitochondrial [K03942; EC 7.1.1.2]
  Ndufv2 (121433544): NADH dehydrogenase [ubiquinone] flavoprotein 2, mitochondrial [K03943; EC 7.1.1.2]
  Ndufv3 (121435615): NADH dehydrogenase [ubiquinone] flavoprotein 3, mitochondrial isoform X1 [K03944]
  121441232: NADH dehydrogenase [ubiquinone] flavoprotein 3, mitochondrial-like [K03944]
  121441356: NADH dehydrogenase [ubiquinone] flavoprotein 3, mitochondrial-like [K03944]
  121441690: NADH dehydrogenase [ubiquinone] 1 alpha subcomplex subunit 1 [K03945]
  121444726: NADH dehydrogenase [ubiquinone] 1 alpha subcomplex subunit 1-like [K03945]
  121443005: NADH dehydrogenase [ubiquinone] 1 alpha subcomplex subunit 2 [K03946]
  121453388: NADH dehydrogenase [ubiquinone] 1 alpha subcomplex subunit 2 [K03946]
  121434833: NADH dehydrogenase [ubiquinone] 1 alpha subcomplex subunit 3-like [K03947]
  121436655: NADH dehydrogenase [ubiquinone] 1 alpha subcomplex subunit 3-like [K03947]
  121437058: NADH dehydrogenase [ubiquinone] 1 alpha subcomplex subunit 3-like [K03947]
  Ndufa3 (121450172): NADH dehydrogenase [ubiquinone] 1 alpha subcomplex subunit 3 [K03947]
  121452542: NADH dehydrogenase [ubiquinone] 1 alpha subcomplex subunit 3 [K03947]
  121461094: NADH dehydrogenase [ubiquinone] 1 alpha subcomplex subunit 3-like [K03947]
  121437134: cytochrome c oxidase subunit NDUFA4 [K03948]
  121440527: NADH dehydrogenase [ubiquinone] 1 alpha subcomplex subunit 4-like 2 [K03948]
  Coxfa4l2 (121462117): NADH dehydrogenase [ubiquinone] 1 alpha subcomplex subunit 4-like 2 [K03948]
  Coxfa4 (121463391): cytochrome c oxidase subunit NDUFA4 [K03948]
  Ndufa5 (121463343): NADH dehydrogenase [ubiquinone] 1 alpha subcomplex subunit 5 [K03949]
  Ndufa6 (121461352): NADH dehydrogenase [ubiquinone] 1 alpha subcomplex subunit 6 [K03950]
  Ndufa7 (121459203): NADH dehydrogenase [ubiquinone] 1 alpha subcomplex subunit 7 [K03951]
  Ndufa8 (121462900): NADH dehydrogenase [ubiquinone] 1 alpha subcomplex subunit 8 [K03952]
  Ndufa9 (121442925): NADH dehydrogenase [ubiquinone] 1 alpha subcomplex subunit 9, mitochondrial [K03953]
  121433540: NADH dehydrogenase [ubiquinone] 1 alpha subcomplex subunit 10, mitochondrial [K03954]
  Ndufa10 (121447625): NADH dehydrogenase [ubiquinone] 1 alpha subcomplex subunit 10, mitochondrial [K03954]
  121442253: acyl carrier protein, mitochondrial-like [K03955]
  121453551: acyl carrier protein, mitochondrial-like [K03955]
  Ndufab1 (121457745): acyl carrier protein, mitochondrial [K03955]
  Ndufa11 (121459644): NADH dehydrogenase [ubiquinone] 1 alpha subcomplex subunit 11 [K03956]
  Ndufb1 (121434340): NADH dehydrogenase [ubiquinone] 1 beta subcomplex subunit 1 [K03957]
  121443386: NADH dehydrogenase [ubiquinone] 1 beta subcomplex subunit 1 [K03957]
  121435543: NADH dehydrogenase [ubiquinone] 1 beta subcomplex subunit 2, mitochondrial [K03958]
  121458750: NADH dehydrogenase [ubiquinone] 1 beta subcomplex subunit 2, mitochondrial-like [K03958]
  121463417: NADH dehydrogenase [ubiquinone] 1 beta subcomplex subunit 2, mitochondrial [K03958]
  121444862: NADH dehydrogenase [ubiquinone] 1 beta subcomplex subunit 3-like [K03959]
  121458872: NADH dehydrogenase [ubiquinone] 1 beta subcomplex subunit 3-like [K03959]
  121446614: NADH dehydrogenase [ubiquinone] 1 beta subcomplex subunit 4 [K03960]
  Ndufb4 (121461845): NADH dehydrogenase [ubiquinone] 1 beta subcomplex subunit 4 [K03960]
  Ndufb5 (121452806): NADH dehydrogenase [ubiquinone] 1 beta subcomplex subunit 5, mitochondrial [K03961]
  Ndufb6 (121458387): NADH dehydrogenase [ubiquinone] 1 beta subcomplex subunit 6 [K03962]
  Ndufb7 (121455892): NADH dehydrogenase [ubiquinone] 1 beta subcomplex subunit 7 [K03963]
  Ndufb8 (121454191): NADH dehydrogenase [ubiquinone] 1 beta subcomplex subunit 8, mitochondrial [K03964]
  Ndufb9 (121461070): NADH dehydrogenase [ubiquinone] 1 beta subcomplex subunit 9 [K03965]
  Ndufb10 (121463796): NADH dehydrogenase [ubiquinone] 1 beta subcomplex subunit 10 [K03966]
  Ndufc1 (121452875): NADH dehydrogenase [ubiquinone] 1 subunit C1, mitochondrial [K03967]
  121452979: NADH dehydrogenase [ubiquinone] 1 subunit C1, mitochondrial-like [K03967]
  121449322: NADH dehydrogenase [ubiquinone] 1 subunit C2-like [K03968]
  121458965: NADH dehydrogenase [ubiquinone] 1 subunit C2-like [K03968]
  121433907: type-1A angiotensin II receptor [K04166]
  Agtr1 (121452947): type-1 angiotensin II receptor [K04166]
  Tgfbr2 (121464335): TGF-beta receptor type-2 isoform X1 [K04388; EC 2.7.11.30]
  Rac1 (121464919): ras-related C3 botulinum toxin substrate 1 [K04392]
  Mapk10 (121440925): mitogen-activated protein kinase 10 isoform X1 [K04440; EC 2.7.11.24]
  Mapk8 (121455025): mitogen-activated protein kinase 8 isoform X1 [K04440; EC 2.7.11.24]
  Mapk9 (121456117): mitogen-activated protein kinase 9 isoform X1 [K04440; EC 2.7.11.24]
  Mapk14 (121435212): mitogen-activated protein kinase 14 isoform X1 [K04441; EC 2.7.11.24]
  Mapk13 (121435574): mitogen-activated protein kinase 13 [K04441; EC 2.7.11.24]
  Mapk12 (121461212): mitogen-activated protein kinase 12 isoform X1 [K04441; EC 2.7.11.24]
  Mapk11 (121461365): mitogen-activated protein kinase 11 isoform X1 [K04441; EC 2.7.11.24]
  Akt1 (121434429): RAC-alpha serine/threonine-protein kinase [K04456; EC 2.7.11.1]
  Akt3 (121435875): RAC-gamma serine/threonine-protein kinase isoform X1 [K04456; EC 2.7.11.1]
  Akt2 (121449224): RAC-beta serine/threonine-protein kinase isoform X1 [K04456; EC 2.7.11.1]
  Smad2 (121438761): mothers against decapentaplegic homolog 2 isoform X1 [K04500]
  Camk2g (121438612): calcium/calmodulin-dependent protein kinase type II subunit gamma isoform X1 [K04515; EC 2.7.11.17]
  Camk2a (121440610): calcium/calmodulin-dependent protein kinase type II subunit alpha isoform X1 [K04515; EC 2.7.11.17]
  121445229: calcium/calmodulin-dependent protein kinase (CaM kinase) II [K04515; EC 2.7.11.17]
  Camk2d (121449426): calcium/calmodulin-dependent protein kinase type II subunit delta isoform X1 [K04515; EC 2.7.11.17]
  Camk2b (121459565): calcium/calmodulin-dependent protein kinase type II subunit beta isoform X1 [K04515; EC 2.7.11.17]
  Ins (121457317): insulin [K04526]
  Insr (121465153): insulin receptor isoform X1 [K04527; EC 2.7.10.1]
  Tgfbr1 (121458328): TGF-beta receptor type-1 isoform X1 [K04674; EC 2.7.11.30]
  121444220: transcription factor Sp1 [K04684]
  121459388: transcription factor Sp1-like [K04684]
  Rela (121454688): transcription factor p65 isoform X1 [K04735]
  Ryr2 (121432610): ryanodine receptor 2 isoform X1 [K04962]
  Pln (121449408): phospholamban [K05852]
  Atp2a2 (121446078): P-type Ca2+ transporter type 2A [K05853; EC 7.2.2.10]
  Atp2a3 (121456310): P-type Ca2+ transporter type 2A [K05853; EC 7.2.2.10]
  Atp2a1 (121457532): P-type Ca2+ transporter type 2A [K05853; EC 7.2.2.10]
  Plcb3 (121454560): 1-phosphatidylinositol 4,5-bisphosphate phosphodiesterase beta-3 [K05858; EC 3.1.4.11]
  Plcb1 (121460033): 1-phosphatidylinositol 4,5-bisphosphate phosphodiesterase beta-1 isoform X1 [K05858; EC 3.1.4.11]
  Plcb4 (121460541): 1-phosphatidylinositol 4,5-bisphosphate phosphodiesterase beta-4 isoform X1 [K05858; EC 3.1.4.11]
  Plcb2 (121465646): 1-phosphatidylinositol 4,5-bisphosphate phosphodiesterase beta-2 isoform X1 [K05858; EC 3.1.4.11]
  Vdac1 (121456504): voltage-dependent anion-selective channel protein 1 [K05862]
  Slc25a4 (121433765): ADP/ATP translocase 1 [K05863]
  121435628: ADP/ATP translocase 2-like [K05863]
  121441648: ADP/ATP translocase 2 [K05863]
  121444701: ADP/ATP translocase 2 [K05863]
  121451521: ADP/ATP translocase 2-like [K05863]
  121451756: ADP/ATP translocase 2 [K05863]
  Slc25a31 (121452943): ADP/ATP translocase 4 [K05863]
  Prkcd (121455195): protein kinase C delta type [K06068; EC 2.7.11.13]
  Col1a1 (121456450): collagen alpha-1(I) chain [K06236]
  Col1a2 (121463383): collagen alpha-2(I) chain [K06236]
  121434774: platelet glycoprotein 4 [K06259]
  121459014: platelet glycoprotein 4 [K06259]
  Ppp1cb (121432896): serine/threonine-protein phosphatase PP1-beta catalytic subunit [K06269; EC 3.1.3.16]
  Ppp1cc (121446369): serine/threonine-protein phosphatase PP1-gamma catalytic subunit [K06269; EC 3.1.3.16]
  Ppp1ca (121454539): serine/threonine-protein phosphatase PP1-alpha catalytic subunit [K06269; EC 3.1.3.16]
  Slc2a4 (121456757): solute carrier family 2, facilitated glucose transporter member 4 [K07191]
  Mtor (121441746): serine/threonine-protein kinase mTOR [K07203; EC 2.7.11.1]
  121448014: serine/threonine-protein kinase mTOR [K07203; EC 2.7.11.1]
  Ppara (121461119): peroxisome proliferator-activated receptor alpha isoform X1 [K07294]
  Slc2a1 (121448106): solute carrier family 2, facilitated glucose transporter member 1 [K07299]
  Rac2 (121461239): ras-related C3 botulinum toxin substrate 2 [K07860]
  121447375: cytochrome b-245 light chain [K08009]
  Ncf2 (121455185): neutrophil cytosol factor 2 isoform X1 [K08010]
  Ncf1 (121446343): neutrophil cytosol factor 1 isoform X1 [K08011]
  Ncf4 (121461405): neutrophil cytosol factor 4 [K08012]
  Cpt2 (121448912): carnitine O-palmitoyltransferase 2 [K08766; EC 2.3.1.21]
  Ppif (121455138): peptidyl-prolyl cis-trans isomerase F, mitochondrial [K09565; EC 5.2.1.8]
  Agt (121447304): angiotensinogen [K09821]
  121443686: NADH dehydrogenase [ubiquinone] 1 beta subcomplex subunit 11, mitochondrial [K11351]
  121443701: NADH dehydrogenase [ubiquinone] 1 beta subcomplex subunit 11, mitochondrial [K11351]
  121443711: NADH dehydrogenase [ubiquinone] 1 beta subcomplex subunit 11, mitochondrial [K11351]
  121443746: NADH dehydrogenase [ubiquinone] 1 beta subcomplex subunit 11, mitochondrial [K11351]
  121443749: NADH dehydrogenase [ubiquinone] 1 beta subcomplex subunit 11, mitochondrial-like [K11351]
  Ndufa12 (121460867): NADH dehydrogenase [ubiquinone] 1 alpha subcomplex subunit 12 [K11352]
  Ndufa13 (121462835): NADH dehydrogenase [ubiquinone] 1 alpha subcomplex subunit 13 [K11353]
  Tnni3 (121449614): troponin I, cardiac muscle isoform X1 [K12044]
  Nos3 (121439958): nitric oxide synthase, endothelial [K13242; EC 1.14.13.39]
  Tgfb1 (121449432): transforming growth factor beta-1 proprotein [K13375]
  Tgfb2 (121435842): transforming growth factor beta-2 proprotein isoform X1 [K13376]
  Tgfb3 (121452547): transforming growth factor beta-3 proprotein isoform X1 [K13377]
  Vdac2 (121435027): voltage-dependent anion-selective channel protein 2 [K15040]
  121438629: voltage-dependent anion-selective channel protein 2 [K15040]
  Vdac3 (121462373): voltage-dependent anion-selective channel protein 3 isoform X1 [K15041]
  Irs1 (121446925): insulin receptor substrate 1 [K16172]
  Ptpa (121462886): serine/threonine-protein phosphatase 2A activator [K17605]
  Tbc1d4 (121460202): TBC1 domain family member 4 isoform X1 [K17902]
  121443525: atypical protein kinase C zeta type [K18952; EC 2.7.11.13]
  121448043: atypical protein kinase C zeta type [K18952; EC 2.7.11.13]
  Cpt1b (121461260): carnitine O-palmitoyltransferase 1, muscle isoform [K19523; EC 2.3.1.21]
  Prkcb (121458065): protein kinase C beta type [K19662; EC 2.7.11.13]
  Prkcg (121449728): protein kinase C gamma type [K19663; EC 2.7.11.13]
  121442191: collagen type III alpha [K19720]
  121458950: collagen type III alpha [K19720]
  Ager (121435265): receptor for advanced glycosylation end products [K19722]
  121442574: cytochrome b-245 heavy chain [K21421; EC 1.-.-.-]
  121442637: cytochrome b-245 heavy chain-like [K21421; EC 1.-.-.-]
  Mpc2 (121454967): mitochondrial pyruvate carrier 2 [K22139]
  Smad3 (121466030): mothers against decapentaplegic homolog 3 isoform X1 [K23605]
  Parp1 (121435871): poly [ADP-ribose] polymerase 1 [K24070; EC 2.4.2.30]
